Carbohydrate-active enzymes of one genome, by CAZy family (locus or protein name [GenBank protein]).
Glycoside Hydrolases (GH) in 120 proteins; GlycosylTransferases (GT) in 64 proteins; Polysaccharide Lyases (PL) in 5 proteins; Carbohydrate Esterases (CE) in 9 proteins; Auxiliary Activitys (AA) in 1 proteins; Carbohydrate-Binding Modules (CBM) in 11 proteins

GH1 (1): SAMN04489812_0541 [SDR99210.1]
GH2 (6): SAMN04489812_1507 [SDS30704.1]; SAMN04489812_5404 [SDT36345.1]; SAMN04489812_1114 [SDS17574.1]; SAMN04489812_2114 [SDS50662.1]; SAMN04489812_1313 [SDS24419.1]; SAMN04489812_4040 [SDT07383.1]
GH3 (6): SAMN04489812_1184 [SDS19949.1]; SAMN04489812_3500 [SDS92315.1]; SAMN04489812_5580 [SDT39406.1]; SAMN04489812_1919 [SDS44305.1]; SAMN04489812_3013 [SDS78237.1]; SAMN04489812_1801 [SDS40240.1]
GH4 (2): SAMN04489812_5424 [SDT36695.1]; SAMN04489812_0709 [SDS04455.1]
GH5 (1): SAMN04489812_2284 [SDS56085.1]
GH6 (2): SAMN04489812_2104 [SDS50354.1]; SAMN04489812_2105 [SDS50385.1]
GH13 (4): SAMN04489812_1596 [SDS33411.1]; SAMN04489812_5549 [SDT38811.1]; SAMN04489812_4758 [SDT24472.1]; SAMN04489812_3690 [SDS97453.1]
GH15 (2): SAMN04489812_0377 [SDR93861.1]; SAMN04489812_0767 [SDS06333.1]
GH16 (1): SAMN04489812_4655 [SDT22351.1]
GH18 (1): SAMN04489812_1106 [SDS17314.1]
GH20 (1): SAMN04489812_3536 [SDS93370.1]
GH20+CBMnc (1): lacto-N-biosidase (MisoGH20; SAMN04489812_4641) [SDT22083.1]
GH23 (1): SAMN04489812_2778 [SDS71566.1]
GH25 (1): SAMN04489812_3632 [SDS95890.1]
GH26 (1): SAMN04489812_2529 [SDS63944.1]
GH27+CBM35 (1): SAMN04489812_2386 [SDS59418.1]
GH29 (2): SAMN04489812_5379 [SDT35907.1]; SAMN04489812_1220 [SDS21147.1]
GH32 (2): SAMN04489812_2906 [SDS75182.1]; SAMN04489812_0649 [SDS02511.1]
GH33 (1): SAMN04489812_4615 [SDT21586.1]
GH35 (1): SAMN04489812_1490 [SDS30123.1]
GH36 (3): SAMN04489812_2370 [SDS58867.1]; SAMN04489812_2358 [SDS58418.1]; SAMN04489812_1477 [SDS29744.1]
GH38 (3): SAMN04489812_5333 [SDT35095.1]; SAMN04489812_3529 [SDS93212.1]; SAMN04489812_0041 [SDR82919.1]
GH39 (1): SAMN04489812_3578 [SDS94474.1]
GH42 (4): SAMN04489812_1294 [SDS23649.1]; SAMN04489812_3761 [SDS99457.1]; SAMN04489812_4710 [SDT23419.1]; SAMN04489812_1290 [SDS23523.1]
GH43 (3): SAMN04489812_4935 [SDT27841.1]; SAMN04489812_4490 [SDT18687.1]; SAMN04489812_0073 [SDR83982.1]
GH43+CBM91 (1): SAMN04489812_4776 [SDT24821.1]
GH51 (7): SAMN04489812_1827 [SDS41190.1]; SAMN04489812_4882 [SDT26843.1]; SAMN04489812_1523 [SDS31199.1]; SAMN04489812_5137 [SDT31486.1]; SAMN04489812_1115 [SDS17614.1]; SAMN04489812_3666 [SDS96777.1]; SAMN04489812_0074 [SDR84010.1]
GH63 (1): SAMN04489812_2520 [SDS63639.1]
GH65 (1): SAMN04489812_1867 [SDS42426.1]
GH76 (4): SAMN04489812_2531 [SDS63980.1]; SAMN04489812_4221 [SDT12163.1]; SAMN04489812_3681 [SDS97219.1]; SAMN04489812_1630 [SDS34452.1]
GH78 (6): SAMN04489812_4145 [SDT10270.1]; SAMN04489812_5401 [SDT36287.1]; SAMN04489812_5848 [SDT43970.1]; SAMN04489812_2117 [SDS50765.1]; SAMN04489812_5860 [SDT44146.1]; SAMN04489812_5403 [SDT36325.1]
GH92 (1): SAMN04489812_2342 [SDS57887.1]
GH92+CBMnc (1): SAMN04489812_1629 [SDS34417.1]
GH93 (1): SAMN04489812_2852 [SDS73658.1]
GH95 (2): SAMN04489812_5394 [SDT36172.1]; SAMN04489812_0043 [SDR82996.1]
GH106 (1): SAMN04489812_5883 [SDT44491.1]
GH114 (1): SAMN04489812_2926 [SDS75772.1]
GH116 (2): SAMN04489812_3983 [SDT05860.1]; SAMN04489812_0996 [SDS13736.1]
GH116+CBM38+CBM38+GH116 (1): SAMN04489812_1189 [SDS20123.1]
GH123 (1): SAMN04489812_4425 [SDT17147.1]
GH125 (1): SAMN04489812_3263 [SDS85610.1]
GH127 (3): SAMN04489812_5407 [SDT36400.1]; SAMN04489812_1834 [SDS41376.1]; SAMN04489812_0671 [SDS03182.1]
GH130 (2): SAMN04489812_5089 [SDT30597.1]; SAMN04489812_0484 [SDR97174.1]
GH140 (3): SAMN04489812_3127 [SDS81646.1]; SAMN04489812_3571 [SDS94322.1]; SAMN04489812_4649 [SDT22252.1]
GH154 (1): SAMN04489812_4424 [SDT17120.1]
GH171 (3): SAMN04489812_0615 [SDS01488.1]; SAMN04489812_3736 [SDS98663.1]; SAMN04489812_4104 [SDT09177.1]
GH172 (5): SAMN04489812_4596 [SDT21164.1]; SAMN04489812_1654 [SDS35276.1]; SAMN04489812_2805 [SDS72323.1]; SAMN04489812_4647 [SDT22208.1]; SAMN04489812_2678 (fragment) [SDS68616.1]
GH176 (1): SAMN04489812_5165 [SDT32008.1]
GH183 (2): SAMN04489812_4366 [SDT15752.1]; SAMN04489812_0902 [SDS10642.1]
GH184 (2): SAMN04489812_1182 [SDS19895.1]; SAMN04489812_4219 [SDT12121.1]
GHnc (10): SAMN04489812_1370 [SDS26336.1]; SAMN04489812_2630 [SDS67158.1]; SAMN04489812_3586 [SDS94672.1]; SAMN04489812_4038 [SDT07329.1]; SAMN04489812_2920 [SDS75629.1]; SAMN04489812_5866 [SDT44235.1]; SAMN04489812_3385 [SDS89151.1]; SAMN04489812_0549 [SDR99483.1]; SAMN04489812_3293 [SDS86537.1]; SAMN04489812_5332 [SDT35080.1]
GHnc+CBM50 (1): SAMN04489812_2137 [SDS51375.1]
GT1 (4): SAMN04489812_5542 [SDT38683.1]; SAMN04489812_3777 [SDS99849.1]; SAMN04489812_3769 [SDS99638.1]; SAMN04489812_0685 [SDS03594.1]
GT2 (19): SAMN04489812_4080 [SDT08559.1]; SAMN04489812_2106 [SDS50409.1]; SAMN04489812_2328 [SDS57475.1]; SAMN04489812_2417 [SDS60304.1]; SAMN04489812_2084 [SDS49694.1]; SAMN04489812_2086 [SDS49745.1]; SAMN04489812_2073 [SDS49286.1]; SAMN04489812_3596 [SDS94946.1]; SAMN04489812_3211 [SDS84013.1]; SAMN04489812_3995 [SDT06217.1]; SAMN04489812_5775 [SDT42693.1]; SAMN04489812_3422 [SDS90175.1]; SAMN04489812_4822 [SDT25755.1]; SAMN04489812_4061 [SDT07942.1]; SAMN04489812_4726 [SDT23794.1]; SAMN04489812_5758 [SDT42425.1]; SAMN04489812_0047 [SDR83108.1]; SAMN04489812_0292 [SDR91206.1]; SAMN04489812_0053 [SDR83322.1]
GT2+GT2+GT2 (1): SAMN04489812_6079 [SDT47346.1]
GT2+GT4 (1): SAMN04489812_6083 [SDT47398.1]
GT2+GT94 (1): SAMN04489812_2060 [SDS48856.1]
GT4 (14): SAMN04489812_1076 [SDS16419.1]; SAMN04489812_2103 [SDS50337.1]; SAMN04489812_5383 [SDT35969.1]; SAMN04489812_5761 [SDT42476.1]; SAMN04489812_1173 [SDS19572.1]; SAMN04489812_4571 [SDT20579.1]; SAMN04489812_1708 [SDS37076.1]; SAMN04489812_4570 [SDT20549.1]; SAMN04489812_2077 [SDS49440.1]; SAMN04489812_2102 [SDS50301.1]; SAMN04489812_6070 [SDT47235.1]; SAMN04489812_0683 [SDS03538.1]; SAMN04489812_0942 [SDS12017.1]; SAMN04489812_0684 [SDS03557.1]
GT4+GT2 (1): SAMN04489812_3597 [SDS94979.1]
GT20 (1): SAMN04489812_4829 [SDT25857.1]
GT28 (2): SAMN04489812_2711 [SDS69661.1]; SAMN04489812_0877 [SDS09839.1]
GT32 (1): SAMN04489812_0049 [SDR83177.1]
GT35 (1): SAMN04489812_5569 [SDT39196.1]
GT39 (1): SAMN04489812_1505 [SDS30637.1]
GT51 (4): SAMN04489812_2227 [SDS54371.1]; SAMN04489812_1073 [SDS16323.1]; SAMN04489812_1074 [SDS16348.1]; SAMN04489812_2702 [SDS69361.1]
GT87 (2): SAMN04489812_4951 [SDT28137.1]; SAMN04489812_5133 [SDT31416.1]
GT94 (1): SAMN04489812_6081 [SDT47372.1]
GT119 (2): SAMN04489812_0878 [SDS09869.1]; SAMN04489812_2456 [SDS61487.1]
GTnc (5): SAMN04489812_6085 [SDT47423.1]; SAMN04489812_2075 [SDS49369.1]; SAMN04489812_6088 [SDT47461.1]; SAMN04489812_5759 [SDT42444.1]; SAMN04489812_0051 [SDR83236.1]
PL8 (1): SAMN04489812_4258 [SDT13119.1]
PL17 (2): SAMN04489812_1662 [SDS35565.1]; SAMN04489812_2543 (fragment) [SDS64423.1]
PL33 (1): SAMN04489812_5869 [SDT44276.1]
PLnc (1): SAMN04489812_2544 [SDS64463.1]
CE1 (1): SAMN04489812_3091 [SDS80491.1]
CE7 (1): SAMN04489812_2092 [SDS49911.1]
CE9 (3): SAMN04489812_1607 [SDS33740.1]; SAMN04489812_1800 [SDS40222.1]; SAMN04489812_3924 [SDT04111.1]
CE14 (3): SAMN04489812_1191 [SDS20194.1]; SAMN04489812_1333 [SDS25071.1]; SAMN04489812_4381 [SDT16124.1]
CE15 (1): SAMN04489812_1041 [SDS15216.1]
AA10 (1): SAMN04489812_5219 [SDT33013.1]
CBM48+GH13 (3): SAMN04489812_5575 [SDT39304.1]; SAMN04489812_3608 [SDS95216.1]; SAMN04489812_5547 [SDT38783.1]
CBM50+CBM50 (1): SAMN04489812_2870 [SDS74199.1]
CBM51 (1): SAMN04489812_1312 [SDS24373.1]

The entry described above is Microlunatus soli DSM 21800.